Biosynthesis of various alkaloids - Pseudomonas coronafaciens pv. oryzae
KEGG pathway pcof00996
Organism: Pseudomonas coronafaciens pv. oryzae (Prokaryotes > Bacteria > other Gammaproteobacteria > Pseudomonas)
The steps and any description are KEGG's general ones. This genome's genes are matched to them by orthology.
Class: Metabolism > Biosynthesis of other secondary metabolites

Reactions:
- Feruloyl-CoA => 4-Hydroxy-3-methoxyphenyl-beta-hydroxypropanoyl-CoA. Feruloyl-CoA + H2O <=> 4-Hydroxy-3-methoxyphenyl-beta-hydroxypropanoyl-CoA (R05772, EC 4.1.2.61). Catalysed by feruloyl-CoA hydratase/lyase: POR16_12665.
- 4-Hydroxy-3-methoxyphenyl-beta-hydroxypropanoyl-CoA <=> 4-Hydroxy-3-methoxy-benzaldehyde + Acetyl-CoA (R05773, EC 4.1.2.61). Catalysed by feruloyl-CoA hydratase/lyase: POR16_12665.
